D-ribose degradation in Paraburkholderia steynii

Class: Carbohydrate metabolism. Proteins placed by automatic annotation (unreviewed entries).

Sub-pathway: D-ribose 5-phosphate from beta-D-ribopyranose
Step 1 of 2: D-ribose pyranase (EC 5.4.99.62). Genes: rbsD (BZM27_25495, A0A4R0XJV6), rbsD (SAMN04487926_12525, A0A7Z7BD52)
  beta-D-ribopyranose = beta-D-ribofuranose [RHEA:25432]
Step 2 of 2: ribokinase (EC 2.7.1.15). Genes: rbsK (BZM27_25490, A0A4R0XFG8), rbsK (SAMN04487926_103178, A0A7Z7B2B5), rbsK (SAMN04487926_12524, A0A7Z7BE40), rbsK (SAMN04487926_10143, A0A7Z7FFT2)
  D-ribose + ATP = D-ribose 5-phosphate + ADP + H(+) [RHEA:13697]
